# Coenzyme metabolism > iron-sulfur cluster assembly machinery > plastidial SUF system > transfer phase > scaffold protein (HCF101)

Organism: Chenopodium quinoa
Source: MapMan bin assignment (MapMan store resource 546)

Genes assigned to this bin (2):
- aur62011020-ra
- aur62033393-ra

Identifier: 7.11.1.2.3
Parent bin: Coenzyme metabolism > iron-sulfur cluster assembly machinery > plastidial SUF system > transfer phase
